A KEGG organism pathway
Organism: Nostoc carneum (Prokaryotes > Bacteria > Cyanobacteriota > Nostoc)
The steps and any description are KEGG's general ones. This genome's genes are matched to them by orthology.
Only part of this genome's gene assignments is listed here.

Interactions and regulation (reference wiring, genes placed by orthology)
  Key: -> activation, -| inhibition, => induced expression, =| repressed expression, --- binding, -+- dissociation, ..> indirect effect, -/- lost interaction, ... state change.
  Orthophosphate is linked to NIES2107_52560 [phoR] (relation type not given)

Genes
  NIES2107_66200: MCP methyltransferase, CheR-type [K00575; EC 2.1.1.80]
  NIES2107_49600: alkaline phosphatase [K01113; EC 3.1.3.1]
  NIES2107_70590: UDP-N-acetylglucosamine 2-epimerase [K01791; EC 5.1.3.14]
  NIES2107_17160: polysaccharide export protein [K01991]
  NIES2107_43480: polysaccharide export protein [K01991]
  NIES2107_04010: phosphate ABC transporter periplasmic phosphate-binding protein [K02040]
  NIES2107_25270: putative phosphate ABC transporter, phosphate-binding protein [K02040]
  NIES2107_29110: periplasmic phosphate-binding protein of phosphate ABC transporter [K02040]
  NIES2107_39670: phosphate ABC transporter periplasmic phosphate-binding protein [K02040]
  NIES2107_52360: periplasmic phosphate-binding protein of phosphate ABC transporter [K02040]
  NIES2107_64110: phosphate binding protein [K02040]
  NIES2107_66550: phosphate ABC transporter periplasmic phosphate-binding protein [K02040]
  NIES2107_53020: chromosomal replication initiator protein DnaA [K02313]
  NIES2107_20590: peptidase M15B and M15C, D,D-carboxypeptidase VanY/endolysin [K07260; EC 3.4.17.14]
  NIES2107_52560: histidine kinase [K07636; EC 2.7.13.3]
  NIES2107_15910: nickel resistance protein [K07785]
  NIES2107_49170: acriflavin resistance protein [K07788]
  NIES2107_49180: RND family efflux transporter MFP subunit [K07799]
  NIES2107_45670: peptidase M15D vanX D-ala-D-ala dipeptidase [K08641; EC 3.4.13.22]
  NIES2107_48160: Crp/Fnr family transcriptional regulator [K10914]
  NIES2107_15930: heavy metal efflux pump, CzcA family protein [K11326]
  NIES2107_15920: cation efflux system protein involved in nickel and cobalt tolerance [K11327]
  NIES2107_47740: multi-sensor hybrid histidine kinase [K11354; EC 2.7.13.3]
  NIES2107_09140: ferric reductase-like transmembrane component protein [K17247]

Name of this pathway: Two-component system - Nostoc carneum
KEGG pathway ncw02020
Class: Environmental Information Processing > Signal transduction
